Organism: Weissella koreensis KACC 15510, genome GCF_000219805.1 (Bacilli); 5 of 8 orthologous groups of one pathway present.

- Zwf, Glucose-6-phosphate dehydrogenase (COG0364; EC 1.1.1.49): WKK_RS02540 (WP_013989361.1, 486 aa)
  D-glucose 6-phosphate + NADP(+) = 6-phospho-D-glucono-1,5-lactone + NADPH + H(+)
- Pgl, 6-phosphogluconolactonase (COG0363; EC 3.1.1.31): WKK_RS01300 (WP_013989202.1, 235 aa)
  6-phospho-D-glucono-1,5-lactone + H2O = 6-phospho-D-gluconate + H(+)
- Gnd, 6-phosphogluconate dehydrogenase (COG0362; EC 1.1.1.44): WKK_RS02965 (WP_006846028.1, 475 aa)
  6-phospho-D-gluconate + NADP(+) = D-ribulose 5-phosphate + CO2 + NADPH
- Rpe, Ribulose-5-phosphate 3-epimerase (COG0036; EC 5.1.3.1): WKK_RS00650 (WP_006845519.1, 218 aa)
  D-ribulose 5-phosphate = D-xylulose 5-phosphate
- RpiA, Ribose 5-phosphate isomerase A (COG0120; EC 5.3.1.6): WKK_RS04150 (WP_006844860.1, 224 aa)
  aldehydo-D-ribose 5-phosphate = D-ribulose 5-phosphate
Not found in this genome: RpiB (COG0698), TktA (COG0021), TalB (COG0176)

Pathway or system: Pentose phosphate pathway.
